Naphthalene degradation - Micrococcus lylae
KEGG pathway mly00626
Organism: Micrococcus lylae (Prokaryotes > Bacteria > Actinomycetota > Micrococcus)
Genes are placed on KEGG's reference pathway by orthology. The organism may not use every step.
Only part of this genome's gene assignments is listed here.
Class: Metabolism > Xenobiotics biodegradation and metabolism

Reactions
* 1-Hydroxymethylnaphthalene => 1-Naphthaldehyde. 1-Hydroxymethylnaphthalene + NAD+ <=> 1-Naphthaldehyde + NADH + H+ (R06917, EC 1.1.1.1). Catalysed by alcohol dehydrogenase, propanol-preferring: adhP (CJ228_008325).
* (2-Naphthyl)methanol => 2-Naphthaldehyde. (2-Naphthyl)methanol + NAD+ <=> 2-Naphthaldehyde + NADH + H+ (R06927, EC 1.1.1.1). Catalysed by alcohol dehydrogenase, propanol-preferring: adhP.
